L-alanine degradation II (to D-lactate)

Organism: Dioscorea rotundata
Source: DrotundataCyc enzyme list, placed on PMN pathways by enzyme name (computationally predicted pathway/genome database)

Identifier: ALACAT2-PWY
Pathway class: L-alanine Degradation
Evidence in the reference record: computational

Summary (from the reference record of this pathway):
Summary from MetaCyc: Some anaerobic bacteria can ferment amino acids. [Clostridium] propionicum can ferment L-alanine as shown in this pathway and the associated pathway link. The amino group of L-alanine is transferred to 2-oxoglutarate, resulting in the formation of pyruvate and L-glutamate. 2-oxoglutarate is regenerated by NAD-dependent glutamate dehydrogenase, producing ammonia. pyruvate is reduced to (R)-lactate ((R)-lactate), which is subsequently reduced to propanoate. Pyruvate can also be oxidized to acetate and CO2 [PMID 6586495, 12603323, 11784332]. For information about the full pathway, see L-alanine fermentation to propanoate and acetate.

Steps:
1. L-alanine + 2-oxoglutarate <=> pyruvate + L-glutamate (EC 2.6.1.2; ALANINE-AMINOTRANSFERASE-RXN)
   no enzyme is linked to this step in the database
2. L-glutamate + H2O + NAD+ => 2-oxoglutarate + ammonium + NADH + H+ (EC 1.4.1.2; GLUTAMATE-DEHYDROGENASE-RXN)
   enzyme: NAD-dependent glutamate dehydrogenase, encoded by DRNTG_35244, DRNTG_35245, DRNTG_00604
3. pyruvate + NADH + H+ <=> (R)-lactate + NAD+ (EC 1.1.1.28; DLACTDEHYDROGNAD-RXN)
   no enzyme is linked to this step in the database
   follows step 1

Genes (3): DRNTG_35244, DRNTG_35245, DRNTG_00604
